Aminoacyl-tRNA biosynthesis - Aeromonas hydrophila MX16A
KEGG pathway aaj00970
Organism: Aeromonas hydrophila MX16A (Prokaryotes > Bacteria > other Gammaproteobacteria > Aeromonas)
Derived from the reference map by orthology, which does not show that the pathway is active here.
Class: Genetic Information Processing > Translation

Reactions:
L-Tyrosine => L-Tyrosyl-tRNA(Tyr). ATP + L-Tyrosine + tRNA(Tyr) <=> AMP + Diphosphate + L-Tyrosyl-tRNA(Tyr) (R02918, EC 6.1.1.1). Catalysed by tyrosyl-tRNA synthetase: BOQ57_02815, BOQ57_15965.
L-Alanine => L-Alanyl-tRNA. ATP + L-Alanine + tRNA(Ala) <=> AMP + Diphosphate + L-Alanyl-tRNA (R03038, EC 6.1.1.7). Catalysed by alanyl-tRNA synthetase: BOQ57_03475, BOQ57_19410.
L-Arginine => L-Arginyl-tRNA(Arg). ATP + L-Arginine + tRNA(Arg) <=> AMP + Diphosphate + L-Arginyl-tRNA(Arg) (R03646, EC 6.1.1.19). Catalysed by arginyl-tRNA synthetase: BOQ57_21405.
L-Asparagine => L-Asparaginyl-tRNA(Asn). ATP + L-Asparagine + tRNA(Asn) <=> AMP + Diphosphate + L-Asparaginyl-tRNA(Asn) (R03648, EC 6.1.1.22). Catalysed by asparaginyl-tRNA synthetase: BOQ57_07175.
L-Cysteine => L-Cysteinyl-tRNA(Cys). ATP + L-Cysteine + tRNA(Cys) <=> AMP + Diphosphate + L-Cysteinyl-tRNA(Cys) (R03650, EC 6.1.1.16). Catalysed by cysteinyl-tRNA synthetase: BOQ57_14155.
L-Glutamine => Glutaminyl-tRNA. ATP + L-Glutamine + tRNA(Gln) <=> AMP + Diphosphate + Glutaminyl-tRNA (R03652, EC 6.1.1.18). Catalysed by glutaminyl-tRNA synthetase: BOQ57_07400.
Glycine => Glycyl-tRNA(Gly). ATP + Glycine + tRNA(Gly) <=> AMP + Diphosphate + Glycyl-tRNA(Gly) (R03654, EC 6.1.1.14). Catalysed by glycyl-tRNA synthetase alpha chain: BOQ57_00500; glycyl-tRNA synthetase beta chain: BOQ57_00495.
L-Histidine => L-Histidyl-tRNA(His). ATP + L-Histidine + tRNA(His) <=> AMP + Diphosphate + L-Histidyl-tRNA(His) (R03655, EC 6.1.1.21). Catalysed by histidyl-tRNA synthetase: BOQ57_08630.
L-Isoleucine => L-Isoleucyl-tRNA(Ile). ATP + L-Isoleucine + tRNA(Ile) <=> AMP + Diphosphate + L-Isoleucyl-tRNA(Ile) (R03656, EC 6.1.1.5). Catalysed by isoleucyl-tRNA synthetase: BOQ57_03350.
L-Leucine => L-Leucyl-tRNA. ATP + L-Leucine + tRNA(Leu) <=> AMP + Diphosphate + L-Leucyl-tRNA (R03657, EC 6.1.1.4). Catalysed by leucyl-tRNA synthetase: BOQ57_16640.
L-Lysine => L-Lysyl-tRNA. ATP + L-Lysine + tRNA(Lys) <=> AMP + Diphosphate + L-Lysyl-tRNA (R03658, EC 6.1.1.6). Catalysed by lysyl-tRNA synthetase, class II: BOQ57_17245.
L-Methionine => L-Methionyl-tRNA. ATP + L-Methionine + tRNA(Met) <=> AMP + Diphosphate + L-Methionyl-tRNA (R03659, EC 6.1.1.10). Catalysed by methionyl-tRNA synthetase: metG (BOQ57_11510).
L-Methionyl-tRNA + 10-Formyltetrahydrofolate <=> Tetrahydrofolate + N-Formylmethionyl-tRNA (R03940, EC 2.1.2.9). Catalysed by methionyl-tRNA formyltransferase: BOQ57_01170.
L-Phenylalanine => L-Phenylalanyl-tRNA(Phe). ATP + L-Phenylalanine + tRNA(Phe) <=> AMP + Diphosphate + L-Phenylalanyl-tRNA(Phe) (R03660, EC 6.1.1.20). Catalysed by phenylalanyl-tRNA synthetase alpha chain: BOQ57_10650; phenylalanyl-tRNA synthetase beta chain: BOQ57_10655.
L-Proline => L-Prolyl-tRNA(Pro). ATP + L-Proline + tRNA(Pro) <=> AMP + Diphosphate + L-Prolyl-tRNA(Pro) (R03661, EC 6.1.1.15). Catalysed by prolyl-tRNA synthetase: BOQ57_19040.
L-Serine => L-Seryl-tRNA(Ser). ATP + L-Serine + tRNA(Ser) <=> AMP + Diphosphate + L-Seryl-tRNA(Ser) (R03662, EC 6.1.1.11). Catalysed by seryl-tRNA synthetase: BOQ57_09180.
L-Threonine => L-Threonyl-tRNA(Thr). ATP + L-Threonine + tRNA(Thr) <=> AMP + Diphosphate + L-Threonyl-tRNA(Thr) (R03663, EC 6.1.1.3). Catalysed by threonyl-tRNA synthetase: BOQ57_10630.
L-Tryptophan => L-Tryptophanyl-tRNA(Trp). ATP + L-Tryptophan + tRNA(Trp) <=> AMP + Diphosphate + L-Tryptophanyl-tRNA(Trp) (R03664, EC 6.1.1.2). Catalysed by tryptophanyl-tRNA synthetase: BOQ57_16320, BOQ57_22030.
L-Valine => L-Valyl-tRNA(Val). ATP + L-Valine + tRNA(Val) <=> AMP + Diphosphate + L-Valyl-tRNA(Val) (R03665, EC 6.1.1.9). Catalysed by valyl-tRNA synthetase: BOQ57_19345.
L-Aspartate => L-Aspartyl-tRNA(Asp). tRNA(Asp) + L-Aspartate + ATP <=> L-Aspartyl-tRNA(Asp) + Diphosphate + AMP (R05577, EC 6.1.1.12). Catalysed by aspartyl-tRNA synthetase: BOQ57_07360.
L-Glutamate => L-Glutamyl-tRNA(Glu). tRNA(Glu) + L-Glutamate + ATP <=> L-Glutamyl-tRNA(Glu) + Diphosphate + AMP (R05578, EC 6.1.1.17). Catalysed by glutamyl-tRNA synthetase: BOQ57_17625.
L-Serine => L-Seryl-tRNA(Sec). ATP + L-Serine + tRNA(Sec) <=> AMP + Diphosphate + L-Seryl-tRNA(Sec) (R08218, EC 6.1.1.11). Catalysed by seryl-tRNA synthetase: BOQ57_09180.
L-Seryl-tRNA(Sec) => L-Selenocysteinyl-tRNA(Sec). L-Seryl-tRNA(Sec) + Selenophosphoric acid <=> L-Selenocysteinyl-tRNA(Sec) + Orthophosphate (R08219, EC 2.9.1.1). Catalysed by L-seryl-tRNA(Ser) seleniumtransferase: BOQ57_12845, BOQ57_20435.

Other genes on the map:
BOQ57_00225: tRNA-Ala [K14218]
BOQ57_00595: tRNA-Ala [K14218]
BOQ57_03720: tRNA-Ala [K14218]
BOQ57_17600: tRNA-Ala [K14218]
BOQ57_17605: tRNA-Ala [K14218]
BOQ57_17610: tRNA-Ala [K14218]
BOQ57_17615: tRNA-Ala [K14218]
BOQ57_17620: tRNA-Ala [K14218]
BOQ57_05255: tRNA-Arg [K14219]
BOQ57_09090: tRNA-Arg [K14219]
BOQ57_19370: tRNA-Arg [K14219]
BOQ57_19375: tRNA-Arg [K14219]
BOQ57_19380: tRNA-Arg [K14219]
BOQ57_19385: tRNA-Arg [K14219]
BOQ57_19390: tRNA-Arg [K14219]
BOQ57_22155: tRNA-Arg [K14219]
BOQ57_10025: tRNA-Asn [K14220]
BOQ57_13010: tRNA-Asn [K14220]
BOQ57_13015: tRNA-Asn [K14220]
BOQ57_17840: tRNA-Asn [K14220]
BOQ57_20055: tRNA-Asn [K14220]
BOQ57_01605: tRNA-Asp [K14221]
BOQ57_03735: tRNA-Asp [K14221]
BOQ57_20915: tRNA-Asp [K14221]
BOQ57_21875: tRNA-Asp [K14221]
BOQ57_14225: tRNA-Cys [K14222]
BOQ57_15835: tRNA-Cys [K14222]
BOQ57_16155: tRNA-Gln [K14223]
BOQ57_16185: tRNA-Gln [K14223]
BOQ57_16190: tRNA-Gln [K14223]
BOQ57_16195: tRNA-Gln [K14223]
BOQ57_16205: tRNA-Gln [K14223]
BOQ57_00865: tRNA-Glu [K14224]
BOQ57_01590: tRNA-Glu [K14224]
BOQ57_04300: tRNA-Glu [K14224]
BOQ57_18360: tRNA-Glu [K14224]
BOQ57_20565: tRNA-Glu [K14224]
BOQ57_20930: tRNA-Glu [K14224]
BOQ57_21890: tRNA-Glu [K14224]
BOQ57_14230: tRNA-Gly [K14225]
BOQ57_15515: tRNA-Gly [K14225]
BOQ57_15520: tRNA-Gly [K14225]
BOQ57_15840: tRNA-Gly [K14225]
BOQ57_17645: tRNA-Gly [K14225]
BOQ57_17650: tRNA-Gly [K14225]
BOQ57_17655: tRNA-Gly [K14225]
BOQ57_17660: tRNA-Gly [K14225]
BOQ57_17665: tRNA-Gly [K14225]
BOQ57_17670: tRNA-Gly [K14225]
BOQ57_17675: tRNA-Gly [K14225]
BOQ57_21040: tRNA-Gly [K14225]
BOQ57_09085: tRNA-His [K14226]
BOQ57_22150: tRNA-His [K14226]
BOQ57_00220: tRNA-Ile [K14227]
BOQ57_00590: tRNA-Ile [K14227]
BOQ57_03715: tRNA-Ile [K14227]
BOQ57_14220: tRNA-Leu [K14228]
BOQ57_16215: tRNA-Leu [K14228]
BOQ57_16930: tRNA-Leu [K14228]
BOQ57_19315: tRNA-Leu [K14228]
BOQ57_19865: tRNA-Leu [K14228]
BOQ57_19870: tRNA-Leu [K14228]
BOQ57_19875: tRNA-Leu [K14228]
BOQ57_19880: tRNA-Leu [K14228]
BOQ57_19885: tRNA-Leu [K14228]
BOQ57_22145: tRNA-Leu [K14228]
BOQ57_18905: tRNA-Lys [K14229]
BOQ57_18915: tRNA-Lys [K14229]
BOQ57_18925: tRNA-Lys [K14229]
BOQ57_18935: tRNA-Lys [K14229]
BOQ57_18945: tRNA-Lys [K14229]
BOQ57_18955: tRNA-Lys [K14229]
BOQ57_18965: tRNA-Lys [K14229]
BOQ57_04140: tRNA-Met [K14230]
BOQ57_10300: tRNA-Met [K14230]
BOQ57_10305: tRNA-Met [K14230]
BOQ57_10310: tRNA-Met [K14230]
BOQ57_10315: tRNA-Met [K14230]
BOQ57_10320: tRNA-Met [K14230]
BOQ57_10325: tRNA-Met [K14230]
BOQ57_10330: tRNA-Met [K14230]
BOQ57_16180: tRNA-Met [K14230]
BOQ57_16200: tRNA-Met [K14230]
BOQ57_16210: tRNA-Met [K14230]
BOQ57_16925: tRNA-Met [K14230]
BOQ57_17835: tRNA-Phe [K14231]
BOQ57_20060: tRNA-Phe [K14231]
BOQ57_20070: tRNA-Phe [K14231]
BOQ57_09095: tRNA-Pro [K14232]
BOQ57_13335: tRNA-Pro [K14232]
BOQ57_14445: tRNA-Pro [K14232]
BOQ57_21535: tRNA-Pro [K14232]
BOQ57_22140: tRNA-Pro [K14232]
BOQ57_05390: tRNA-Ser [K14233]
BOQ57_06415: tRNA-Ser [K14233]
BOQ57_08750: tRNA-Ser [K14233]
BOQ57_08955: tRNA-Ser [K14233]
BOQ57_13000: tRNA-Ser [K14233]
BOQ57_13690: tRNA-Ser [K14233]
BOQ57_19395: tRNA-Ser [K14233]
BOQ57_00240: tRNA-Thr [K14234]
BOQ57_00880: tRNA-Thr [K14234]
BOQ57_06535: tRNA-Thr [K14234]
BOQ57_20065: tRNA-Thr [K14234]
BOQ57_21030: tRNA-Trp [K14235]
BOQ57_21275: tRNA-Trp [K14235]
BOQ57_05095: tRNA-Tyr [K14236]
BOQ57_05100: tRNA-Tyr [K14236]
BOQ57_05105: tRNA-Tyr [K14236]
BOQ57_07530: tRNA-Tyr [K14236]
BOQ57_07535: tRNA-Tyr [K14236]
BOQ57_21045: tRNA-Tyr [K14236]
BOQ57_12075: tRNA-Val [K14237]
BOQ57_12080: tRNA-Val [K14237]
BOQ57_12085: tRNA-Val [K14237]
BOQ57_12090: tRNA-Val [K14237]
BOQ57_12095: tRNA-Val [K14237]
BOQ57_18900: tRNA-Val [K14237]
BOQ57_18910: tRNA-Val [K14237]
BOQ57_18920: tRNA-Val [K14237]
BOQ57_18930: tRNA-Val [K14237]
BOQ57_18940: tRNA-Val [K14237]
BOQ57_18950: tRNA-Val [K14237]
BOQ57_18960: tRNA-Val [K14237]
